LPS lipid A biosynthesis in Chitinophaga parva

Class: Bacterial outer membrane biogenesis. Proteins placed by automatic annotation (unreviewed entries).

Member: UDP-3-O-(3-hydroxymyristoyl)glucosamine N-acyltransferase (EC 2.3.1.191). Genes: lpxD (DCC81_00385, A0A2T7BJZ1)
  a UDP-3-O-[(3R)-3-hydroxyacyl]-alpha-D-glucosamine + a (3R)-hydroxyacyl-[ACP] = a UDP-2-N,3-O-bis[(3R)-3-hydroxyacyl]-alpha-D-glucosamine + holo-[ACP] + H(+) [RHEA:53836]
